Oxidative phosphorylation - Nocardia sputorum
KEGG pathway nspu00190
Organism: Nocardia sputorum (Prokaryotes > Bacteria > Actinomycetota > Nocardia)
Projected from a reference pathway through KEGG orthologs, so not all of it need apply to this organism.
Class: Metabolism > Energy metabolism

Reactions:
  Ubiquinone + NADH + H+ => Ubiquinol + NAD+. Ubiquinone + NADH + H+ + 4 H+ <=> Ubiquinol + NAD+ + 4 H+ (R11945, EC 7.1.1.2). Catalysed by NADH-quinone oxidoreductase subunit A: nuoA (IFM12276_26770); NADH-quinone oxidoreductase subunit B: nuoB (IFM12276_26760); NADH-quinone oxidoreductase subunit C: nuoC (IFM12276_26750).

Compounds on the reference map, across all species:
H2O; ATP; NAD+; NADH; Oxygen; ADP; Orthophosphate; Diphosphate; Succinate; H+; Fumarate; Triphosphate

Modules complete in this genome:
  Succinate dehydrogenase, prokaryotes (M00149)
  Cytochrome bc1 complex respiratory unit (M00151)
  Cytochrome c oxidase, prokaryotes (M00155)
  F-type ATPase, prokaryotes and chloroplasts (M00157)
